Organism: Lactobacillus psittaci DSM 15354. Proteins placed by automatic annotation (unreviewed entries).

Sub-pathway: UDP-N-acetyl-alpha-D-glucosamine from N-acetyl-alpha-D-glucosamine 1-phosphate
Step 1 of 1: UDP-N-acetylglucosamine diphosphorylase (EC 2.7.7.23); glucosamine-1-phosphate N-acetyltransferase (EC 2.3.1.157). Genes: glmU (FC23_GL000885, A0A0R1SB18)
  N-acetyl-alpha-D-glucosamine 1-phosphate + UTP + H(+) = UDP-N-acetyl-alpha-D-glucosamine + diphosphate [RHEA:13509]
  alpha-D-glucosamine 1-phosphate + acetyl-CoA = N-acetyl-alpha-D-glucosamine 1-phosphate + CoA + H(+) [RHEA:13725]

Pathway: UDP-N-acetyl-alpha-D-glucosamine biosynthesis (nucleotide-sugar biosynthesis) in Lactobacillus psittaci DSM 15354.
